Adenosylcobalamin biosynthesis in Proteiniphilum saccharofermentans

Class: Cofactor biosynthesis. Proteins placed by automatic annotation (unreviewed entries).

Sub-pathway: cob(II)yrinate a,c-diamide from sirohydrochlorin (anaerobic route)
Step 6 of 10: cobalt-precorrin-5B (C(1))-methyltransferase (EC 2.1.1.195). Genes: cbiD (PSM36_1715, A0A1R3TAA9)
  Co-precorrin-5B + S-adenosyl-L-methionine = Co-precorrin-6A + S-adenosyl-L-homocysteine [RHEA:26285]
Step 10 of 10: cobyrinate a,c-diamide synthase (glutamine-hydrolyzing) (EC 6.3.5.11). Genes: cobB1 (PSM36_1725, A0A1R3TAB9)
  cob(II)yrinate + 2 L-glutamine + 2 ATP + 2 H2O = cob(II)yrinate a,c diamide + 2 L-glutamate + 2 ADP + 2 phosphate + 2 H(+) [RHEA:26289]

Sub-pathway: adenosylcobalamin from cob(II)yrinate a,c-diamide
Step 2 of 7: corrinoid adenosyltransferase (EC 2.5.1.17). Genes: PSM36_3372 (A0A1R3TC18)
  2 cob(II)yrinate a,c diamide + reduced [electron-transfer flavoprotein] + 2 ATP = 2 adenosylcob(III)yrinate a,c-diamide + 2 triphosphate + oxidized [electron-transfer flavoprotein] + 3 H(+) [RHEA:11528]
  2 cob(II)alamin + reduced [electron-transfer flavoprotein] + 2 ATP = 2 adenosylcob(III)alamin + 2 triphosphate + oxidized [electron-transfer flavoprotein] + 3 H(+) [RHEA:28671]
Step 5 of 7: adenosylcobinamide-phosphate guanylyltransferase (EC 2.7.7.62); adenosylcobinamide kinase (EC 2.7.1.156). Genes: PSM36_1126 (A0A1R3SWN9)
  adenosylcob(III)inamide phosphate + GTP + H(+) = adenosylcob(III)inamide-GDP + diphosphate [RHEA:22712]
  adenosylcob(III)inamide + GTP = adenosylcob(III)inamide phosphate + GDP + H(+) [RHEA:15765]
  adenosylcob(III)inamide + ATP = adenosylcob(III)inamide phosphate + ADP + H(+) [RHEA:15769]
Step 7 of 7: adenosylcobinamide-GDP ribazoletransferase (EC 2.7.8.26). Genes: cobS (PSM36_1124, A0A1R3T1E2)
  alpha-ribazole + adenosylcob(III)inamide-GDP = adenosylcob(III)alamin + GMP + H(+) [RHEA:16049]
  alpha-ribazole 5'-phosphate + adenosylcob(III)inamide-GDP = adenosylcob(III)alamin 5'-phosphate + GMP + H(+) [RHEA:23560]

Not placed at a step:
Other members. Genes: PSM36_1722 (A0A1R3SYF6), PSM36_1721 (A0A1R3T052), PSM36_1719 (A0A1R3T5I4), cobQ (PSM36_1122, A0A1R3T5T6), cobD (PSM36_1120, A0A1R3T7M9)
